EMBL GEMs Hydrogenophaga taeniospiralis NBRC 102512: Citric Acid Cycle
Organism: Hydrogenophaga taeniospiralis NBRC 102512
12 reactions and 21 genes.
The model file names no subsystems; reactions are grouped by the subsystem or pathway that their identifiers have in BiGG, VMH, KEGG or MetaCyc, so a group may be only a fragment of its pathway.

1. Oxoglutarate dehydrogenase (dihydrolipoamide S-succinyltransferase) (AKGDb), EC 2.3.1.61
   CoA + S Succinyldihydrolipoamide → Succinyl-CoA + Dihydrolipoamide  (cytosol)
   Genes: WP_068168263.1 or WP_068168792.1

2. Succinyl-CoA synthetase (ADP-forming) (SUCOAS), EC 6.2.1.5
   ATP + CoA + Succinate ⇌ ADP + Phosphate + Succinyl-CoA  (cytosol)
   Genes: WP_068176527.1 and WP_068176531.1

3. Fumarase (FUM), EC 4.2.1.2
   Fumarate + H2O ⇌ L-Malate  (cytosol)
   Genes: WP_068175572.1 or WP_068175574.1

4. Malate dehydrogenase (MDH), EC 1.1.1.37
   L-Malate + NAD+ ⇌ H+ + NADH + Oxaloacetate  (cytosol)
   Genes: WP_068166697.1 or WP_068173980.1

5. Citrate synthase (CS), EC 2.3.3.3
   Acetyl-CoA + H2O + Oxaloacetate → Citrate + CoA + H+  (cytosol)
   Genes: WP_068173974.1

6. Aconitase (ACONT), EC 4.2.1.3
   Citrate ⇌ Isocitrate  (cytosol)
   Genes: WP_068173983.1 or WP_068173991.1

7. Aconitase (half-reaction B, Isocitrate hydro-lyase) (ACONTb), EC 4.2.1.3
   Cis-Aconitate + H2O ⇌ Isocitrate  (cytosol)
   Genes: WP_068173983.1 or WP_068173991.1

8. Isocitrate dehydrogenase (NADP) (ICDHyr), EC 1.1.1.42
   Isocitrate + NADP+ ⇌ 2-Oxoglutarate + CO2 + NADPH  (cytosol)
   Genes: WP_068169318.1 or WP_068169323.1

9. 2-Oxogluterate dehydrogenase (AKGDH), EC 2.3.1.61
   2-Oxoglutarate + CoA + NAD+ → CO2 + NADH + Succinyl-CoA  (cytosol)
   Genes: (WP_068165991.1 and WP_068168789.1 and WP_068168792.1) or (WP_068168789.1 and WP_068168792.1 and WP_068168795.1)

10. Aconitase (half-reaction A, Citrate hydro-lyase) (ACONTa), EC 4.2.1.3
   Citrate ⇌ Cis-Aconitate + H2O  (cytosol)
   Genes: WP_068173983.1 or WP_068173991.1

11. Citrate lyase (CITL), EC 4.1.3.6
   Citrate → Acetate + Oxaloacetate  (cytosol)
   Genes: WP_068174481.1

12. Succinate dehydrogenase (SUCD1), EC 1.3.5.1
   FADH2 + Fumarate → FAD + Succinate  (cytosol)
   Genes: WP_068173976.1 and WP_068173977.1 and WP_068173978.1 and WP_068173979.1

Genes: WP_068173983.1, WP_068173991.1, WP_068168263.1, WP_068168792.1, WP_068165991.1, WP_068168789.1, WP_068168795.1, WP_068174481.1, WP_068173974.1, WP_068175572.1, WP_068175574.1, WP_068169318.1, WP_068169323.1, WP_068166697.1, WP_068173980.1, WP_068173976.1, WP_068173977.1, WP_068173978.1, WP_068173979.1, WP_068176527.1, WP_068176531.1